Nitrate reduction (assimilation) in Nocardioides ganghwensis

Class: Nitrogen metabolism. Proteins placed by automatic annotation (unreviewed entries).

Member: assimilatory sulfite reductase (ferredoxin) (EC 1.8.7.1). Genes: EUA07_06520 (A0A4Q2SH31)
  hydrogen sulfide + 6 oxidized [2Fe-2S]-[ferredoxin] + 3 H2O = sulfite + 6 reduced [2Fe-2S]-[ferredoxin] + 7 H(+) [RHEA:23132]
